Organism: Paracoccus tibetensis. Proteins placed by automatic annotation (unreviewed entries).

Sub-pathway: 2-oxobutanoate from L-threonine
Step 1 of 1: threonine ammonia-lyase (EC 4.3.1.19). Genes: ilvA (SAMN05660710_01644, A0A1G5G7Y2)
  L-threonine = 2-oxobutanoate + NH4(+) [RHEA:22108]

Sub-pathway: L-isoleucine from 2-oxobutanoate
Step 1 of 4: acetolactate synthase (EC 2.2.1.6). Genes: SAMN05660710_00186 (A0A1G5BKN3), SAMN05660710_00187 (A0A1G5BKQ9)
  2 pyruvate + H(+) = (2S)-2-acetolactate + CO2 [RHEA:25249]
Step 2 of 4: ketol-acid reductoisomerase (NADP(+)) (EC 1.1.1.86); ketol-acid reductoisomerase [NAD(P)(+)] (EC 1.1.1.383). Genes: ilvC (SAMN05660710_01801, A0A1G5GKE2)
  (2R)-2,3-dihydroxy-3-methylbutanoate + NADP(+) = (2S)-2-acetolactate + NADPH + H(+) [RHEA:22068]
  (2R,3R)-2,3-dihydroxy-3-methylpentanoate + NADP(+) = (S)-2-ethyl-2-hydroxy-3-oxobutanoate + NADPH + H(+) [RHEA:13493]
Step 3 of 4: dihydroxy-acid dehydratase (EC 4.2.1.9). Genes: ilvD (SAMN05660710_01804, A0A1G5GMI3)
  (2R)-2,3-dihydroxy-3-methylbutanoate = 3-methyl-2-oxobutanoate + H2O [RHEA:24809]
  (2R,3R)-2,3-dihydroxy-3-methylpentanoate = (S)-3-methyl-2-oxopentanoate + H2O [RHEA:27694]
Step 4 of 4: branched-chain-amino-acid transaminase (EC 2.6.1.42). Genes: ilvE (SAMN05660710_02699, A0A1G5IMB2)
  L-leucine + 2-oxoglutarate = 4-methyl-2-oxopentanoate + L-glutamate [RHEA:18321]
  L-valine + 2-oxoglutarate = 3-methyl-2-oxobutanoate + L-glutamate [RHEA:24813]
  L-isoleucine + 2-oxoglutarate = (S)-3-methyl-2-oxopentanoate + L-glutamate [RHEA:24801]

Pathway: L-isoleucine biosynthesis (amino-acid biosynthesis) in Paracoccus tibetensis.
